Target: Ccdc51
Organism: Rattus norvegicus (translated from human by orthology)
Identifier: A0A8I6A8L1

Regulation collected from pathway and interaction resources:
A0A0G2JSI8 regulates transcription of Ccdc51 [HTRIdb; PMID 20610535]
A6IUK8 regulates transcription of Ccdc51 [HTRIdb; PMID 21245298]